A KEGG organism pathway
Organism: Lacinutrix neustonica (Prokaryotes > Bacteria > Bacteroidota > Lacinutrix)
The steps and any description are KEGG's general ones. This genome's genes are matched to them by orthology.

Reactions:
1-Acyl-sn-glycerol 3-phosphate => Phosphatidate. Phosphatidate + CoA <=> 1-Acyl-sn-glycerol 3-phosphate + Acyl-CoA (R02241, EC 2.3.1.51). Catalysed by 1-acyl-sn-glycerol-3-phosphate acyltransferase: N7U66_13295, N7U66_13615.
1,2-Diacyl-sn-glycerol => Phosphatidate. ATP + 1,2-Diacyl-sn-glycerol <=> ADP + Phosphatidate (R02240, EC 2.7.1.107). Catalysed by diacylglycerol kinase (ATP): N7U66_03180.
D-Glyceraldehyde <=> D-Glycerate. D-Glyceraldehyde + NAD+ + H2O <=> D-Glycerate + NADH + H+ (R01752, EC 1.2.1.3). Catalysed by aldehyde dehydrogenase (NAD+): N7U66_02860.

The pathway described above: Glycerolipid metabolism - Lacinutrix neustonica
KEGG pathway lnu00561
Class: Metabolism > Lipid metabolism
